Peptidoglycan biosynthesis in Capillibacterium thermochitinicola

Class: Cell wall biogenesis. Proteins placed by automatic annotation (unreviewed entries).

Member: D-alanine--D-alanine ligase (EC 6.3.2.4). Genes: ddl (G5B42_06330, A0A8J6LSC3)
  2 D-alanine + ATP = D-alanyl-D-alanine + ADP + phosphate + H(+) [RHEA:11224]
Member: UDP-N-acetylmuramate dehydrogenase (EC 1.3.1.98). Genes: murB (G5B42_00265, A0A8J6HVM4)
  UDP-N-acetyl-alpha-D-muramate + NADP(+) = UDP-N-acetyl-3-O-(1-carboxyvinyl)-alpha-D-glucosamine + NADPH + H(+) [RHEA:12248]
Member: glutamate racemase (EC 5.1.1.3). Genes: murI (G5B42_04260, A0A8J6I1W7)
  L-glutamate = D-glutamate [RHEA:12813]
Member: UDP-N-acetylmuramoyl-L-alanine--D-glutamate ligase (EC 6.3.2.9). Genes: murD (G5B42_04530, A0A8J6HZJ3)
  UDP-N-acetyl-alpha-D-muramoyl-L-alanine + D-glutamate + ATP = UDP-N-acetyl-alpha-D-muramoyl-L-alanyl-D-glutamate + ADP + phosphate + H(+) [RHEA:16429]
Member: UDP-N-acetylglucosamine 1-carboxyvinyltransferase (EC 2.5.1.7). Genes: murA (G5B42_00535, A0A8J6HQ86), murA (G5B42_08795, A0A8J6HY25)
  phosphoenolpyruvate + UDP-N-acetyl-alpha-D-glucosamine = UDP-N-acetyl-3-O-(1-carboxyvinyl)-alpha-D-glucosamine + phosphate [RHEA:18681]
Member: UDP-N-acetylmuramate--L-alanine ligase (EC 6.3.2.8). Genes: murC (G5B42_04690, A0A8J6LS17)
  UDP-N-acetyl-alpha-D-muramate + L-alanine + ATP = UDP-N-acetyl-alpha-D-muramoyl-L-alanine + ADP + phosphate + H(+) [RHEA:23372]
Member: UDP-N-acetylmuramoyl-L-alanyl-D-glutamate--2,6-diaminopimelate ligase (EC 6.3.2.13). Genes: murE (G5B42_08775, A0A8J6I281)
  UDP-N-acetyl-alpha-D-muramoyl-L-alanyl-D-glutamate + meso-2,6-diaminopimelate + ATP = UDP-N-acetyl-alpha-D-muramoyl-L-alanyl-gamma-D-glutamyl-meso-2,6-diaminopimelate + ADP + phosphate + H(+) [RHEA:23676]
Member: peptidoglycan glycosyltransferase (EC 2.4.99.28). Genes: rodA (G5B42_08095, A0A8J6I2X6)
  [GlcNAc-(1->4)-Mur2Ac(oyl-L-Ala-gamma-D-Glu-L-Lys-D-Ala-D-Ala)](n)-di-trans,octa-cis-undecaprenyl diphosphate + beta-D-GlcNAc-(1->4)-Mur2Ac(oyl-L-Ala-gamma-D-Glu-L-Lys-D-Ala-D-Ala)-di-trans,octa-cis-undecaprenyl diphosphate = [GlcNAc-(1->4)-Mur2Ac(oyl-L-Ala-gamma-D-Glu-L-Lys-D-Ala-D-Ala)](n+1)-di-trans,octa-cis-undecaprenyl diphosphate + di-trans,octa-cis-undecaprenyl diphosphate + H(+) [RHEA:23708]
Member: UDP-N-acetylmuramoyl-tripeptide--D-alanyl-D-alanine ligase (EC 6.3.2.10). Genes: murF (G5B42_08780, A0A8J6I2S9)
  D-alanyl-D-alanine + UDP-N-acetyl-alpha-D-muramoyl-L-alanyl-gamma-D-glutamyl-meso-2,6-diaminopimelate + ATP = UDP-N-acetyl-alpha-D-muramoyl-L-alanyl-gamma-D-glutamyl-meso-2,6-diaminopimeloyl-D-alanyl-D-alanine + ADP + phosphate + H(+) [RHEA:28374]
Member: phospho-N-acetylmuramoyl-pentapeptide-transferase (EC 2.7.8.13). Genes: mraY (G5B42_08785, A0A8J6I0R9)
  UDP-N-acetyl-alpha-D-muramoyl-L-alanyl-gamma-D-glutamyl-meso-2,6-diaminopimeloyl-D-alanyl-D-alanine + di-trans,octa-cis-undecaprenyl phosphate = di-trans,octa-cis-undecaprenyl diphospho-N-acetyl-alpha-D-muramoyl-L-alanyl-D-glutamyl-meso-2,6-diaminopimeloyl-D-alanyl-D-alanine + UMP [RHEA:28386]
Member: undecaprenyldiphospho-muramoylpentapeptide beta-N-acetylglucosaminyltransferase (EC 2.4.1.227). Genes: murG (G5B42_05735, A0A8J6HS04)
  di-trans,octa-cis-undecaprenyl diphospho-N-acetyl-alpha-D-muramoyl-L-alanyl-D-glutamyl-meso-2,6-diaminopimeloyl-D-alanyl-D-alanine + UDP-N-acetyl-alpha-D-glucosamine = di-trans,octa-cis-undecaprenyl diphospho-[N-acetyl-alpha-D-glucosaminyl-(1->4)]-N-acetyl-alpha-D-muramoyl-L-alanyl-D-glutamyl-meso-2,6-diaminopimeloyl-D-alanyl-D-alanine + UDP + H(+) [RHEA:31227]
Other members. Genes: G5B42_00180 (A0A8J6HXU7), G5B42_00655 (A0A8J6HY02), G5B42_06305 (A0A8J6I0R8), G5B42_08645 (A0A8J6I342), G5B42_09980 (A0A8J6I3L4)
